One subsystem of 53378.3 (emmamglass/ProbioticsAndWomensHealth), a genome-scale metabolic model of Mycobacterium paraffinicum: 16 reactions and 48 genes.
The model file names no subsystems; reactions are grouped by the subsystem or pathway that their identifiers have in BiGG, VMH, KEGG or MetaCyc, so a group may be only a fragment of its pathway.
Identifiers like mfj:MFLOJ_02270 are KEGG genes, often of other species, which seem to stand in for this genome's matching genes.

reaction | equation | compartment | EC | gene rule | PMID
Phosphoribosyladenosine Triphosphate:Pyrophosphate Phosphoribosyltransferase | ATP + PRPP → Phosphoribosyl-ATP + PPi + H+ | cytosol | 2.4.2.17 | mfj:MFLOJ_02270 | -
Phosphoribosyl-Atp Pyrophosphatase | H2O + Phosphoribosyl-ATP → Phosphoribosyl-AMP + PPi + 2 H+ | cytosol | 3.6.1.31 | mit:OCO_23930 or vff:VITFI_CDS0187 | -
1-(5-phospho-D-ribosyl)-AMP 1,6-hydrolase | H2O + Phosphoribosyl-AMP ⇌ phosphoribosylformiminoaicar-phosphate | cytosol | 3.5.4.19 | mit:OCO_30220 or vff:VITFI_CDS0187 | -
1-(5-Phosphoribosyl)-5-[(5-Phosphoribosylamino)Methylideneamino]Imidazole-4-Carboxamide Ketol-Isomerase | phosphoribosylformiminoaicar-phosphate ⇌ phosphoribulosylformimino-AICAR-phosphate | cytosol | 5.3.1.16 | dau:Daud_1623 | -
GLUTAMIDOTRANS-RXN | phosphoribulosylformimino-AICAR-phosphate + L-Glutamine → D-erythro-imidazol-glycerol-phosphate + L-Glutamate + H+ + AICAR | cytosol | 2.4.2.-, 4.1.3.-, 4.3.2.10 | mia:OCU_30170 or mit:OCO_30230 | -
5-Amino-2-oxopentanoate:2-oxoglutarate aminotransferase | imidazole acetol-phosphate + L-Glutamate ⇌ L-histidinol-phosphate + 2-Oxoglutarate | cytosol | 2.6.1.9 | mmal:CKJ54_01200 or mia:OCU_30190 or myo:OEM_43350 or mir:OCQ_21050 | -
HISTIDPHOS-RXN | H2O + L-histidinol-phosphate → Phosphate + L-Histidinol | cytosol | 3.1.3.15 | pary:A4V02_02875 or mfj:MFLOJ_19830 | -
Histidinol dehydrogenase | L-Histidinol + NAD ⇌ NADH + H+ + L-Histidinal | cytosol | 1.1.1.23 | mshg:MSG_02256 | -
Histidinal dehydrogenase | L-Histidinal + H2O + NAD ⇌ L-Histidine + NADH + 2 H+ | cytosol | 1.1.1.23 | mshg:MSG_02256 | -
S-adenosyl-L-methionine:L-histidine Nalpha-methyltransferase | 3 S-Adenosyl-L-methionine + L-Histidine ⇌ Hercynine + 3 S-Adenosyl-homocysteine + 3 H+ | cytosol | 2.1.1.44 | scl:sce7073 or mmal:CKJ54_01715 or alo:CRK56189 | -
D-erythro-1-(Imidazol-4-yl)glycerol 3-phosphate hydro-lyase | D-erythro-imidazol-glycerol-phosphate → H2O + imidazole acetol-phosphate | cytosol | 4.2.1.19 | mmal:CKJ54_13865 | -
4-imidazolone-5-propanoate amidohydrolase | 4-Imidazolone-5-propanoate + H2O → N-Formimino-L-glutamate | cytosol | 3.5.2.7 | gau:GAU_1934 or orn:DV701_10300 | -
N-Formimino-L-glutamate iminohydrolase | H2O + N-Formimino-L-glutamate ⇌ N-Formyl-L-glutamate + NH3 | cytosol | 3.5.3.13 | mno:Mnod_1040 | -
Imidazole acetaldehyde:NAD+ oxidoreductase | Imidazole acetaldehyde + H2O + NAD ⇌ 4-Imidazoleacetate + NADH + 2 H+ | cytosol | 1.2.1.3 | mthn:4412656_00732 or bxe:Bxe_A0172 or mmal:CKJ54_08205 or mmal:CKJ54_04045 or mrh:MycrhN_0082 or mia:OCU_17300 or abo:ABO_2709 or mir:OCQ_12480 or mter:4434518_03352 or mpa:MAP_3513 or mshg:MSG_00310 or nno:NONO_c28010 or psea:WY02_17810 or mid:MIP_07359 or mmal:CKJ54_08065 or mia:OCU_13130 or mit:OCO_14280 or mit:OCO_13440 or sld:T261_0279 or fri:FraEuI1c_4321 or mmm:W7S_05780 or myo:OEM_06140 or mpa:MAP_1658 or src:M271_39495 | -
4,5-Dihydro-4-oxo-5-imidazolepropanoate hydro-lyase | 4-Imidazolone-5-propanoate ⇌ Urocanate + H2O | cytosol | 4.2.1.49 | rsa:RSal33209_1322 | -
N-Methylhistamine:Oxygen Oxidoreductase (Deaminating) (Copper-Containing) | 3-Methylhistamine + H2O + O2 → Methylimidazoleacetaldehyde + NH3 + H2O2 | cytosol | 1.4.3.4 | mit:OCO_39080 or mfj:MFLOJ_47730 | -

Subsystem: Histidine metabolism